ORGLA01G0294900 targets (part 2 of 10)
Oryza glaberrima, PlantRegMap

Genes with the motif in their promoter, continued:
EPlOGLG00000019994, EPlOGLG00000019998, EPlOGLG00000019999, EPlOGLG00000020003, EPlOGLG00000020008, EPlOGLG00000020011, EPlOGLG00000020013, EPlOGLG00000020017, EPlOGLG00000020019, EPlOGLG00000020020, EPlOGLG00000020022, EPlOGLG00000020031, EPlOGLG00000020032, EPlOGLG00000020036, EPlOGLG00000020037, EPlOGLG00000020039, EPlOGLG00000020040, EPlOGLG00000020051, EPlOGLG00000020053, EPlOGLG00000020058, EPlOGLG00000020059, EPlOGLG00000020060, EPlOGLG00000020061, EPlOGLG00000020063, EPlOGLG00000020065,
EPlOGLG00000020071, EPlOGLG00000020073, EPlOGLG00000020074, EPlOGLG00000020075, EPlOGLG00000020076, EPlOGLG00000020091, EPlOGLG00000020094, EPlOGLG00000020099, EPlOGLG00000020105, EPlOGLG00000020110, EPlOGLG00000020114, EPlOGLG00000020115, EPlOGLG00000020116, EPlOGLG00000020119, EPlOGLG00000020121, EPlOGLG00000020124, EPlOGLG00000020125, EPlOGLG00000020130, EPlOGLG00000020137, EPlOGLG00000020153, EPlOGLG00000020156, EPlOGLG00000020160, EPlOGLG00000020162, EPlOGLG00000020165, EPlOGLG00000020167,
EPlOGLG00000020169, EPlOGLG00000020186, EPlOGLG00000020188, EPlOGLG00000020189, EPlOGLG00000020190, EPlOGLG00000020192, EPlOGLG00000020194, EPlOGLG00000020195, EPlOGLG00000020197, EPlOGLG00000020199, EPlOGLG00000020203, EPlOGLG00000020205, EPlOGLG00000020210, EPlOGLG00000020217, EPlOGLG00000020221, EPlOGLG00000020223, EPlOGLG00000020224, EPlOGLG00000020226, EPlOGLG00000020229, EPlOGLG00000020231, EPlOGLG00000020232, EPlOGLG00000020233, EPlOGLG00000020236, EPlOGLG00000020240, EPlOGLG00000020241,
EPlOGLG00000020244, EPlOGLG00000020248, EPlOGLG00000020254, EPlOGLG00000020255, EPlOGLG00000020257, EPlOGLG00000020258, EPlOGLG00000020260, EPlOGLG00000020265, EPlOGLG00000020268, EPlOGLG00000020273, EPlOGLG00000020275, EPlOGLG00000020276, EPlOGLG00000020277, EPlOGLG00000020278, EPlOGLG00000020280, EPlOGLG00000020287, EPlOGLG00000020289, EPlOGLG00000020290, EPlOGLG00000020291, EPlOGLG00000020293, EPlOGLG00000020294, EPlOGLG00000020296, EPlOGLG00000020297, EPlOGLG00000020299, EPlOGLG00000020302,
EPlOGLG00000020308, EPlOGLG00000020324, EPlOGLG00000020333, EPlOGLG00000020339, EPlOGLG00000020343, EPlOGLG00000020375, EPlOGLG00000020383, EPlOGLG00000020392, EPlOGLG00000020401, EPlOGLG00000020402, EPlOGLG00000020413, EPlOGLG00000020424, EPlOGLG00000020459, EPlOGLG00000020469, EPlOGLG00000020481, EPlOGLG00000020496, EPlOGLG00000020500, EPlOGLG00000020518, EPlOGLG00000020523, EPlOGLG00000020531, EPlOGLG00000020535, EPlOGLG00000020538, EPlOGLG00000020540, EPlOGLG00000020542, EPlOGLG00000020543,
EPlOGLG00000020544, EPlOGLG00000020547, EPlOGLG00000020549, EPlOGLG00000020552, EPlOGLG00000020569, EPlOGLG00000020573, EPlOGLG00000020609, EPlOGLG00000020610, EPlOGLG00000020627, EPlOGLG00000020645, EPlOGLG00000020655, EPlOGLG00000020665, EPlOGLG00000020689, EPlOGLG00000020700, EPlOGLG00000020730, EPlOGLG00000020774, EPlOGLG00000020835, EPlOGLG00000020837, EPlOGLG00000020873, EPlOGLG00000020874, EPlOGLG00000020885, EPlOGLG00000020903, EPlOGLG00000020912, EPlOGLG00000020913, EPlOGLG00000020932,
EPlOGLG00000020955, EPlOGLG00000020959, EPlOGLG00000020967, EPlOGLG00000020979, EPlOGLG00000020985, EPlOGLG00000021002, EPlOGLG00000021006, EPlOGLG00000021057, EPlOGLG00000021062, EPlOGLG00000021083, EPlOGLG00000021113, EPlOGLG00000021118, EPlOGLG00000021124, EPlOGLG00000021141, EPlOGLG00000021144, EPlOGLG00000021146, EPlOGLG00000021147, EPlOGLG00000021150, EPlOGLG00000021151, EPlOGLG00000021153, EPlOGLG00000021154, EPlOGLG00000021167, EPlOGLG00000021169, EPlOGLG00000021203, EPlOGLG00000021204,
EPlOGLG00000021206, EPlOGLG00000021207, EPlOGLG00000021211, EPlOGLG00000021212, EPlOGLG00000021284, EPlOGLG00000021305, EPlOGLG00000021316, EPlOGLG00000021327, EPlOGLG00000021331, EPlOGLG00000021336, EPlOGLG00000021337, EPlOGLG00000021345, EPlOGLG00000021363, EPlOGLG00000021366, EPlOGLG00000021416, EPlOGLG00000021424, EPlOGLG00000021425, EPlOGLG00000021435, EPlOGLG00000021486, EPlOGLG00000021498, EPlOGLG00000021549, EPlOGLG00000021567, EPlOGLG00000021581, EPlOGLG00000021594, EPlOGLG00000021596,
EPlOGLG00000021599, EPlOGLG00000021655, EPlOGLG00000021707, EPlOGLG00000021714, EPlOGLG00000021759, EPlOGLG00000021788, EPlOGLG00000021812, EPlOGLG00000021826, EPlOGLG00000021881, EPlOGLG00000021896, EPlOGLG00000021899, EPlOGLG00000021946, EPlOGLG00000021971, EPlOGLG00000022000, EPlOGLG00000022016, EPlOGLG00000022041, EPlOGLG00000022068, EPlOGLG00000022119, EPlOGLG00000022164, EPlOGLG00000022274, EPlOGLG00000022301, EPlOGLG00000022303, EPlOGLG00000022310, EPlOGLG00000022348, EPlOGLG00000022368,
EPlOGLG00000022386, EPlOGLG00000022400, EPlOGLG00000022401, EPlOGLG00000022402, EPlOGLG00000022448, EPlOGLG00000022475, EPlOGLG00000022493, EPlOGLG00000022512, EPlOGLG00000022538, EPlOGLG00000022549, EPlOGLG00000022554, EPlOGLG00000022555, EPlOGLG00000022556, EPlOGLG00000022584, EPlOGLG00000022587, EPlOGLG00000022608, EPlOGLG00000022609, EPlOGLG00000022616, EPlOGLG00000022625, EPlOGLG00000022633, EPlOGLG00000022646, EPlOGLG00000022653, EPlOGLG00000022692, EPlOGLG00000022697, EPlOGLG00000022740,
EPlOGLG00000022747, EPlOGLG00000022823, EPlOGLG00000022839, EPlOGLG00000022881, EPlOGLG00000022912, EPlOGLG00000022928, EPlOGLG00000022946, EPlOGLG00000022959, EPlOGLG00000022971, EPlOGLG00000022977, EPlOGLG00000022985, EPlOGLG00000023038, EPlOGLG00000023045, EPlOGLG00000023067, EPlOGLG00000023095, EPlOGLG00000023108, EPlOGLG00000023123, EPlOGLG00000023131, EPlOGLG00000023176, EPlOGLG00000023190, EPlOGLG00000023209, EPlOGLG00000023332, EPlOGLG00000023418, EPlOGLG00000023438, EPlOGLG00000023440,
EPlOGLG00000023444, EPlOGLG00000023449, EPlOGLG00000023457, EPlOGLG00000023465, EPlOGLG00000023476, EPlOGLG00000023477, EPlOGLG00000023480, EPlOGLG00000023535, EPlOGLG00000023552, EPlOGLG00000023569, EPlOGLG00000023578, EPlOGLG00000023580, EPlOGLG00000023603, EPlOGLG00000023604, EPlOGLG00000023633, EPlOGLG00000023658, EPlOGLG00000023675, EPlOGLG00000023736, EPlOGLG00000023743, EPlOGLG00000023744, EPlOGLG00000023772, EPlOGLG00000023790, EPlOGLG00000023793, EPlOGLG00000023794, EPlOGLG00000023802,
EPlOGLG00000023812, EPlOGLG00000023814, EPlOGLG00000023863, EPlOGLG00000023873, EPlOGLG00000023916, EPlOGLG00000023920, EPlOGLG00000023925, EPlOGLG00000023927, EPlOGLG00000023931, EPlOGLG00000023936, EPlOGLG00000023947, EPlOGLG00000023954, EPlOGLG00000023957, EPlOGLG00000023959, EPlOGLG00000023966, EPlOGLG00000023967, EPlOGLG00000023970, EPlOGLG00000023971, EPlOGLG00000023975, EPlOGLG00000023990, EPlOGLG00000023995, EPlOGLG00000024001, EPlOGLG00000024003, EPlOGLG00000024009, EPlOGLG00000024010,
EPlOGLG00000024012, EPlOGLG00000024019, EPlOGLG00000024050, EPlOGLG00000024089, EPlOGLG00000024091, EPlOGLG00000024139, EPlOGLG00000024140, EPlOGLG00000024163, EPlOGLG00000024164, EPlOGLG00000024179, EPlOGLG00000024181, EPlOGLG00000024208, EPlOGLG00000024230, EPlOGLG00000024253, EPlOGLG00000024261, EPlOGLG00000024264, EPlOGLG00000024275, EPlOGLG00000024277, EPlOGLG00000024283, EPlOGLG00000024288, EPlOGLG00000024290, EPlOGLG00000024318, EPlOGLG00000024319, EPlOGLG00000024348, EPlOGLG00000024349,
EPlOGLG00000024365, EPlOGLG00000024395, EPlOGLG00000024413, EPlOGLG00000024416, EPlOGLG00000024418, EPlOGLG00000024421, EPlOGLG00000024432, EPlOGLG00000024435, EPlOGLG00000024440, EPlOGLG00000024462, EPlOGLG00000024466, EPlOGLG00000024476, EPlOGLG00000024478, EPlOGLG00000024489, EPlOGLG00000024496, EPlOGLG00000024503, EPlOGLG00000024507, EPlOGLG00000024514, EPlOGLG00000024515, EPlOGLG00000024520, EPlOGLG00000024529, EPlOGLG00000024544, EPlOGLG00000024557, EPlOGLG00000024576, EPlOGLG00000024583,
EPlOGLG00000024591, EPlOGLG00000024593, EPlOGLG00000024596, EPlOGLG00000024601, EPlOGLG00000024607, EPlOGLG00000024609, EPlOGLG00000024616, EPlOGLG00000024619, EPlOGLG00000024626, EPlOGLG00000024654, EPlOGLG00000024701, EPlOGLG00000024705, EPlOGLG00000024739, EPlOGLG00000024742, EPlOGLG00000024762, EPlOGLG00000024801, EPlOGLG00000024840, EPlOGLG00000024917, EPlOGLG00000024921, EPlOGLG00000024939, EPlOGLG00000024947, EPlOGLG00000024954, EPlOGLG00000024983, EPlOGLG00000024984, EPlOGLG00000025010,
EPlOGLG00000025021, EPlOGLG00000025041, EPlOGLG00000025070, EPlOGLG00000025094, EPlOGLG00000025098, EPlOGLG00000025136, EPlOGLG00000025143, EPlOGLG00000025167, EPlOGLG00000025178, EPlOGLG00000025189, EPlOGLG00000025196, EPlOGLG00000025208, EPlOGLG00000025215, EPlOGLG00000025219, EPlOGLG00000025248, EPlOGLG00000025256, EPlOGLG00000025266, EPlOGLG00000025267, EPlOGLG00000025269, EPlOGLG00000025274, EPlOGLG00000025275, EPlOGLG00000025278, EPlOGLG00000025280, EPlOGLG00000025306, EPlOGLG00000025325,
EPlOGLG00000025336, EPlOGLG00000025338, EPlOGLG00000025340, EPlOGLG00000025365, EPlOGLG00000025366, EPlOGLG00000025368, EPlOGLG00000025370, EPlOGLG00000025374, EPlOGLG00000025379, EPlOGLG00000025381, EPlOGLG00000025383, EPlOGLG00000025386, EPlOGLG00000025388, EPlOGLG00000025396, EPlOGLG00000025401, EPlOGLG00000025402, EPlOGLG00000025417, EPlOGLG00000025425, EPlOGLG00000025429, EPlOGLG00000025430, EPlOGLG00000025431, EPlOGLG00000025432, EPlOGLG00000025435, EPlOGLG00000025440, EPlOGLG00000025442,
EPlOGLG00000025447, EPlOGLG00000025449, EPlOGLG00000025451, EPlOGLG00000025454, EPlOGLG00000025457, EPlOGLG00000025464, EPlOGLG00000025465, EPlOGLG00000025468, EPlOGLG00000025469, EPlOGLG00000025471, EPlOGLG00000025475, EPlOGLG00000025477, EPlOGLG00000025480, EPlOGLG00000025481, EPlOGLG00000025482, EPlOGLG00000025488, EPlOGLG00000025491, EPlOGLG00000025535, EPlOGLG00000025550, EPlOGLG00000025588, EPlOGLG00000025597, EPlOGLG00000025598, EPlOGLG00000025601, EPlOGLG00000025602, EPlOGLG00000025604,
EPlOGLG00000025620, EPlOGLG00000025622, EPlOGLG00000025632, EPlOGLG00000025640, EPlOGLG00000025700, EPlOGLG00000025707, EPlOGLG00000025739, EPlOGLG00000025741, EPlOGLG00000025755, EPlOGLG00000025760, EPlOGLG00000025762, EPlOGLG00000025775, EPlOGLG00000025794, EPlOGLG00000025860, EPlOGLG00000025862, EPlOGLG00000025867, EPlOGLG00000025882, EPlOGLG00000025887, EPlOGLG00000025891, EPlOGLG00000025899, EPlOGLG00000025929, EPlOGLG00000025930, EPlOGLG00000025932, EPlOGLG00000025936, EPlOGLG00000025942,
EPlOGLG00000025946, EPlOGLG00000025967, EPlOGLG00000025986, EPlOGLG00000025990, EPlOGLG00000025994, EPlOGLG00000025995, EPlOGLG00000026013, EPlOGLG00000026022, EPlOGLG00000026060, EPlOGLG00000026070, EPlOGLG00000026075, EPlOGLG00000026103, EPlOGLG00000026110, EPlOGLG00000026111, EPlOGLG00000026132, EPlOGLG00000026241, EPlOGLG00000026299, EPlOGLG00000026300, EPlOGLG00000026301, EPlOGLG00000026307, EPlOGLG00000026308, EPlOGLG00000026311, EPlOGLG00000026316, EPlOGLG00000026319, EPlOGLG00000026328,
EPlOGLG00000026335, EPlOGLG00000026340, EPlOGLG00000026342, EPlOGLG00000026349, EPlOGLG00000026350, EPlOGLG00000026450, EPlOGLG00000026503, EPlOGLG00000026508, EPlOGLG00000026546, EPlOGLG00000026591, EPlOGLG00000026614, EPlOGLG00000026643, EPlOGLG00000026667, EPlOGLG00000026668, EPlOGLG00000026689, EPlOGLG00000026694, EPlOGLG00000026708, EPlOGLG00000026716, EPlOGLG00000026718, EPlOGLG00000026738, EPlOGLG00000026739, EPlOGLG00000026785, EPlOGLG00000026801, EPlOGLG00000026806, EPlOGLG00000026814,
EPlOGLG00000026821, EPlOGLG00000026883, EPlOGLG00000026896, EPlOGLG00000026928, EPlOGLG00000026935, EPlOGLG00000026936, EPlOGLG00000026937, EPlOGLG00000026942, EPlOGLG00000026943, EPlOGLG00000026944, EPlOGLG00000026948, EPlOGLG00000026952, EPlOGLG00000026961, EPlOGLG00000026967, EPlOGLG00000026969, EPlOGLG00000026971, EPlOGLG00000026980, EPlOGLG00000027003, EPlOGLG00000027005, EPlOGLG00000027006, EPlOGLG00000027009, EPlOGLG00000027012, EPlOGLG00000027017, EPlOGLG00000027019, EPlOGLG00000027022,
EPlOGLG00000027025, EPlOGLG00000027042, EPlOGLG00000027044, EPlOGLG00000027045, EPlOGLG00000027053, EPlOGLG00000027055, EPlOGLG00000027057, EPlOGLG00000027059, EPlOGLG00000027062, EPlOGLG00000027063, EPlOGLG00000027065, EPlOGLG00000027067, EPlOGLG00000027070, EPlOGLG00000027071, EPlOGLG00000027075, EPlOGLG00000027081, EPlOGLG00000027091, EPlOGLG00000027150, EPlOGLG00000027169, EPlOGLG00000027219, EPlOGLG00000027220, EPlOGLG00000027302, EPlOGLG00000027307, EPlOGLG00000027315, EPlOGLG00000027358,
EPlOGLG00000027360, EPlOGLG00000027372, EPlOGLG00000027394, EPlOGLG00000027494, EPlOGLG00000027497, EPlOGLG00000027515, EPlOGLG00000027545, EPlOGLG00000027600, EPlOGLG00000027617, EPlOGLG00000027634, EPlOGLG00000027665, EPlOGLG00000027688, EPlOGLG00000027714, EPlOGLG00000027732, EPlOGLG00000027752, EPlOGLG00000027755, EPlOGLG00000027770, EPlOGLG00000027780, EPlOGLG00000027781, EPlOGLG00000027891, EPlOGLG00000027929, EPlOGLG00000027979, EPlOGLG00000027988, EPlOGLG00000028000, EPlOGLG00000028002,
EPlOGLG00000028013, EPlOGLG00000028022, EPlOGLG00000028111, EPlOGLG00000028119, EPlOGLG00000028148, EPlOGLG00000028180, EPlOGLG00000028185, EPlOGLG00000028219, EPlOGLG00000028263, EPlOGLG00000028322, EPlOGLG00000028334, EPlOGLG00000028341, EPlOGLG00000028355, EPlOGLG00000028370, EPlOGLG00000028374, EPlOGLG00000028377, EPlOGLG00000028397, EPlOGLG00000028399, EPlOGLG00000028409, EPlOGLG00000028420, EPlOGLG00000028423, EPlOGLG00000028442, EPlOGLG00000028482, EPlOGLG00000028503, EPlOGLG00000028563,
EPlOGLG00000028566, EPlOGLG00000028607, EPlOGLG00000028608, EPlOGLG00000028610, EPlOGLG00000028624, EPlOGLG00000028630, EPlOGLG00000028637, EPlOGLG00000028641, EPlOGLG00000028642, EPlOGLG00000028647, EPlOGLG00000028650, EPlOGLG00000028652, EPlOGLG00000028653, EPlOGLG00000028655, EPlOGLG00000028678, EPlOGLG00000028729, EPlOGLG00000028733, EPlOGLG00000028736, EPlOGLG00000028740, EPlOGLG00000028767, EPlOGLG00000028797, EPlOGLG00000028836, EPlOGLG00000028843, EPlOGLG00000028856, EPlOGLG00000028873,
EPlOGLG00000028889, EPlOGLG00000028891, EPlOGLG00000028909, EPlOGLG00000028921, EPlOGLG00000028929, EPlOGLG00000028953, EPlOGLG00000028971, EPlOGLG00000028987, EPlOGLG00000028989, EPlOGLG00000029035, EPlOGLG00000029188, EPlOGLG00000029193, EPlOGLG00000029221, EPlOGLG00000029224, EPlOGLG00000029267, EPlOGLG00000029285, EPlOGLG00000029286, EPlOGLG00000029293, EPlOGLG00000029297, EPlOGLG00000029333, EPlOGLG00000029335, EPlOGLG00000029337, EPlOGLG00000029343, EPlOGLG00000029387, EPlOGLG00000029389,
EPlOGLG00000029391, EPlOGLG00000029392, EPlOGLG00000029394, EPlOGLG00000029395, EPlOGLG00000029396, EPlOGLG00000029400, EPlOGLG00000029416, EPlOGLG00000029420, EPlOGLG00000029421, EPlOGLG00000029423, EPlOGLG00000029426, EPlOGLG00000029427, EPlOGLG00000029428, EPlOGLG00000029429, EPlOGLG00000029432, EPlOGLG00000029433, EPlOGLG00000029438, EPlOGLG00000029448, EPlOGLG00000029450, EPlOGLG00000029451, EPlOGLG00000029464, EPlOGLG00000029465, EPlOGLG00000029503, EPlOGLG00000029513, EPlOGLG00000029515,
EPlOGLG00000029517, EPlOGLG00000029539, EPlOGLG00000029541, EPlOGLG00000029551, EPlOGLG00000029553, EPlOGLG00000029570, EPlOGLG00000029579, EPlOGLG00000029580, EPlOGLG00000029582, EPlOGLG00000029583, EPlOGLG00000029588, EPlOGLG00000029608, EPlOGLG00000029614, EPlOGLG00000029616, EPlOGLG00000029620, EPlOGLG00000029622, EPlOGLG00000029623, EPlOGLG00000029624, EPlOGLG00000029633, EPlOGLG00000029641, EPlOGLG00000029648, EPlOGLG00000029664, EPlOGLG00000029673, EPlOGLG00000029675, EPlOGLG00000029679,
EPlOGLG00000029681, EPlOGLG00000029684, EPlOGLG00000029699, EPlOGLG00000029700, EPlOGLG00000029701, EPlOGLG00000029740, EPlOGLG00000029750, EPlOGLG00000029757, EPlOGLG00000029759, EPlOGLG00000029760, EPlOGLG00000029762, EPlOGLG00000029767, EPlOGLG00000029769, EPlOGLG00000029774, EPlOGLG00000029778, EPlOGLG00000029781, EPlOGLG00000029785, EPlOGLG00000029786, EPlOGLG00000029800, EPlOGLG00000029801, EPlOGLG00000029812, EPlOGLG00000029813, EPlOGLG00000029814, EPlOGLG00000029825, EPlOGLG00000029829,
EPlOGLG00000029853, EPlOGLG00000029856, EPlOGLG00000029859, EPlOGLG00000029865, EPlOGLG00000029866, EPlOGLG00000029876, EPlOGLG00000029878, EPlOGLG00000029911, EPlOGLG00000029912, EPlOGLG00000029915, EPlOGLG00000029923, EPlOGLG00000029961, EPlOGLG00000029964, EPlOGLG00000029965, EPlOGLG00000029973, EPlOGLG00000029974, EPlOGLG00000029987, EPlOGLG00000030009, EPlOGLG00000030019, EPlOGLG00000030042, EPlOGLG00000030054, EPlOGLG00000030084, EPlOGLG00000030085, EPlOGLG00000030087, EPlOGLG00000030099,
EPlOGLG00000030105, EPlOGLG00000030106, EPlOGLG00000030119, EPlOGLG00000030120, EPlOGLG00000030143, EPlOGLG00000030152, EPlOGLG00000030153, EPlOGLG00000030162, EPlOGLG00000030176, EPlOGLG00000030185, EPlOGLG00000030186, EPlOGLG00000030190, EPlOGLG00000030194, EPlOGLG00000030195, EPlOGLG00000030214, EPlOGLG00000030215, EPlOGLG00000030223, EPlOGLG00000030232, EPlOGLG00000030236, EPlOGLG00000030250, EPlOGLG00000030256, EPlOGLG00000030280, EPlOGLG00000030291, EPlOGLG00000030311, EPlOGLG00000030333,
EPlOGLG00000030339, EPlOGLG00000030381, EPlOGLG00000030388, EPlOGLG00000030411, EPlOGLG00000030437, EPlOGLG00000030443, EPlOGLG00000030445, EPlOGLG00000030452, EPlOGLG00000030453, EPlOGLG00000030456, EPlOGLG00000030473, EPlOGLG00000030518, EPlOGLG00000030527, EPlOGLG00000030536, EPlOGLG00000030545, EPlOGLG00000030572, EPlOGLG00000030584, EPlOGLG00000030611, EPlOGLG00000030614, EPlOGLG00000030620, EPlOGLG00000030622, EPlOGLG00000030637, EPlOGLG00000030663, EPlOGLG00000030677, EPlOGLG00000030722,
EPlOGLG00000030723, EPlOGLG00000030726, EPlOGLG00000030770, EPlOGLG00000030791, EPlOGLG00000030799, EPlOGLG00000030806, EPlOGLG00000030808, EPlOGLG00000030823, EPlOGLG00000030834, EPlOGLG00000030857, EPlOGLG00000030943, EPlOGLG00000030956, EPlOGLG00000030991, EPlOGLG00000030994, EPlOGLG00000031053, EPlOGLG00000031062, EPlOGLG00000031125, EPlOGLG00000031135, EPlOGLG00000031186, EPlOGLG00000031225, EPlOGLG00000031229, EPlOGLG00000031233, EPlOGLG00000031237, EPlOGLG00000031265, EPlOGLG00000031310,
EPlOGLG00000031345, EPlOGLG00000031350, EPlOGLG00000031357, EPlOGLG00000031370, EPlOGLG00000031378, EPlOGLG00000031381, EPlOGLG00000031386, EPlOGLG00000031396, EPlOGLG00000031397, EPlOGLG00000031404, EPlOGLG00000031408, EPlOGLG00000031411, EPlOGLG00000031421, EPlOGLG00000031428, EPlOGLG00000031430, EPlOGLG00000031443, EPlOGLG00000031454, EPlOGLG00000031457, EPlOGLG00000031460, EPlOGLG00000031465, EPlOGLG00000031467, EPlOGLG00000031476, EPlOGLG00000031478, EPlOGLG00000031482, EPlOGLG00000031484,
EPlOGLG00000031486, EPlOGLG00000031487, EPlOGLG00000031495, EPlOGLG00000031507, EPlOGLG00000031512, EPlOGLG00000031519, EPlOGLG00000031528, EPlOGLG00000031534, EPlOGLG00000031546, EPlOGLG00000031551, EPlOGLG00000031564, EPlOGLG00000031580, EPlOGLG00000031582, EPlOGLG00000031583, EPlOGLG00000031586, EPlOGLG00000031590, EPlOGLG00000031616, EPlOGLG00000031617, EPlOGLG00000031623, EPlOGLG00000031630, EPlOGLG00000031632, EPlOGLG00000031633, EPlOGLG00000031636, EPlOGLG00000031641, EPlOGLG00000031642,
EPlOGLG00000031644, EPlOGLG00000031653, EPlOGLG00000031662, EPlOGLG00000031673, EPlOGLG00000031676, EPlOGLG00000031679, EPlOGLG00000031682, EPlOGLG00000031686, EPlOGLG00000031687, EPlOGLG00000031693, EPlOGLG00000031696, EPlOGLG00000031703, EPlOGLG00000031704, EPlOGLG00000031706, EPlOGLG00000031709, EPlOGLG00000031713, EPlOGLG00000031715, EPlOGLG00000031716, EPlOGLG00000031718, EPlOGLG00000031725, EPlOGLG00000031728, EPlOGLG00000031736, EPlOGLG00000031741, EPlOGLG00000031742, EPlOGLG00000031752,
EPlOGLG00000031770, EPlOGLG00000031772, EPlOGLG00000031774, EPlOGLG00000031776, EPlOGLG00000031778, EPlOGLG00000031799, EPlOGLG00000031802, EPlOGLG00000031812, EPlOGLG00000031818, EPlOGLG00000031831, EPlOGLG00000031835, EPlOGLG00000031836, EPlOGLG00000031837, EPlOGLG00000031839, EPlOGLG00000031841, EPlOGLG00000031845, EPlOGLG00000031848, EPlOGLG00000031852, EPlOGLG00000031890, EPlOGLG00000031910, EPlOGLG00000031913, EPlOGLG00000031914, EPlOGLG00000031922, EPlOGLG00000031942, EPlOGLG00000032032,
EPlOGLG00000032060, EPlOGLG00000032093, EPlOGLG00000032105, EPlOGLG00000032121, EPlOGLG00000032154, EPlOGLG00000032155, EPlOGLG00000032161, EPlOGLG00000032167, EPlOGLG00000032169, EPlOGLG00000032170, EPlOGLG00000032185, EPlOGLG00000032197, EPlOGLG00000032199, EPlOGLG00000032200, EPlOGLG00000032201, EPlOGLG00000032202, EPlOGLG00000032204, EPlOGLG00000032205, EPlOGLG00000032206, EPlOGLG00000032207, EPlOGLG00000032208, EPlOGLG00000032209, EPlOGLG00000032210, EPlOGLG00000032211, EPlOGLG00000032212,
EPlOGLG00000032213, EPlOGLG00000032215, EPlOGLG00000032216, EPlOGLG00000032218, EPlOGLG00000032219, EPlOGLG00000032220, EPlOGLG00000032221, EPlOGLG00000032222, EPlOGLG00000032223, EPlOGLG00000032226, EPlOGLG00000032228, EPlOGLG00000032232, EPlOGLG00000032233, EPlOGLG00000032234, EPlOGLG00000032236, EPlOGLG00000032238, EPlOGLG00000032239, EPlOGLG00000032240, EPlOGLG00000032243, EPlOGLG00000032245, EPlOGLG00000032246, EPlOGLG00000032247, EPlOGLG00000032249, EPlOGLG00000032250, EPlOGLG00000032253,
EPlOGLG00000032254, EPlOGLG00000032255, EPlOGLG00000032256, EPlOGLG00000032262, EPlOGLG00000032268, EPlOGLG00000032274, EPlOGLG00000032278, EPlOGLG00000032280, EPlOGLG00000032284, EPlOGLG00000032285, EPlOGLG00000032289, EPlOGLG00000032296, EPlOGLG00000032297, EPlOGLG00000032299, EPlOGLG00000032301, EPlOGLG00000032302, EPlOGLG00000032303, EPlOGLG00000032305, EPlOGLG00000032309, EPlOGLG00000032311, EPlOGLG00000032315, EPlOGLG00000032316, EPlOGLG00000032317, EPlOGLG00000032320, EPlOGLG00000032324,
EPlOGLG00000032329, EPlOGLG00000032338, EPlOGLG00000032343, EPlOGLG00000032348, EPlOGLG00000032354, EPlOGLG00000032356, EPlOGLG00000032362, EPlOGLG00000032366, EPlOGLG00000032368, EPlOGLG00000032375, EPlOGLG00000032396, EPlOGLG00000032401, EPlOGLG00000032403, EPlOGLG00000032423, EPlOGLG00000032447, EPlOGLG00000032478, EPlOGLG00000032482, EPlOGLG00000032484, EPlOGLG00000032495, EPlOGLG00000032496, EPlOGLG00000032501, EPlOGLG00000032502, EPlOGLG00000032508, EPlOGLG00000032518, EPlOGLG00000032525,
EPlOGLG00000032528, EPlOGLG00000032544, EPlOGLG00000032545, EPlOGLG00000032547, EPlOGLG00000032553, EPlOGLG00000032555, EPlOGLG00000032568, EPlOGLG00000032575, EPlOGLG00000032580, EPlOGLG00000032581, EPlOGLG00000032588, EPlOGLG00000032596, EPlOGLG00000032603, EPlOGLG00000032604, EPlOGLG00000032614, EPlOGLG00000032622, EPlOGLG00000032652, EPlOGLG00000032665, EPlOGLG00000032668, EPlOGLG00000032673, EPlOGLG00000032676, EPlOGLG00000032683, EPlOGLG00000032686, EPlOGLG00000032693, EPlOGLG00000032697,
EPlOGLG00000032709, EPlOGLG00000032718, EPlOGLG00000032721, EPlOGLG00000032723, EPlOGLG00000032733, EPlOGLG00000032740, EPlOGLG00000032744, EPlOGLG00000032748, EPlOGLG00000032755, EPlOGLG00000032758, EPlOGLG00000032770, EPlOGLG00000032773, EPlOGLG00000032777, EPlOGLG00000032797, EPlOGLG00000032798, EPlOGLG00000032812, EPlOGLG00000032814, EPlOGLG00000032948, EPlOGLG00000032966, EPlOGLG00000032987, EPlOGLG00000032989, EPlOGLG00000033010, EPlOGLG00000033020, EPlOGLG00000033047, EPlOGLG00000033052,
EPlOGLG00000033063, EPlOGLG00000033064, EPlOGLG00000033086, EPlOGLG00000033093, EPlOGLG00000033094, EPlOGLG00000033137, EPlOGLG00000033144, EPlOGLG00000033151, EPlOGLG00000033156, EPlOGLG00000033172, EPlOGLG00000033187, EPlOGLG00000033199, EPlOGLG00000033209, EPlOGLG00000033215, EPlOGLG00000033232, EPlOGLG00000033254, EPlOGLG00000033256, EPlOGLG00000033271, EPlOGLG00000033285, EPlOGLG00000033297, EPlOGLG00000033298, EPlOGLG00000033307, EPlOGLG00000033366, EPlOGLG00000033369, EPlOGLG00000033375,
EPlOGLG00000033377, EPlOGLG00000033378, EPlOGLG00000033379, EPlOGLG00000033381, EPlOGLG00000033382, EPlOGLG00000033393, EPlOGLG00000033396, EPlOGLG00000033397, EPlOGLG00000033422, EPlOGLG00000033425, EPlOGLG00000033431, EPlOGLG00000033432, EPlOGLG00000033433, EPlOGLG00000033436, EPlOGLG00000033437, EPlOGLG00000033439, EPlOGLG00000033449, EPlOGLG00000033454, EPlOGLG00000033462, EPlOGLG00000033464, EPlOGLG00000033469, EPlOGLG00000033473, EPlOGLG00000033479, EPlOGLG00000033481, EPlOGLG00000033486,
EPlOGLG00000033511, EPlOGLG00000033521, EPlOGLG00000033523, EPlOGLG00000033527, EPlOGLG00000033529, EPlOGLG00000033537, EPlOGLG00000033539, EPlOGLG00000033541, EPlOGLG00000033546, EPlOGLG00000033549, EPlOGLG00000033565, EPlOGLG00000033571, EPlOGLG00000033575, EPlOGLG00000033577, EPlOGLG00000033578, EPlOGLG00000033583, EPlOGLG00000033586, EPlOGLG00000033590, EPlOGLG00000033594, EPlOGLG00000033595, EPlOGLG00000033604, EPlOGLG00000033606, EPlOGLG00000033612, EPlOGLG00000033614, EPlOGLG00000033616,
EPlOGLG00000033620, EPlOGLG00000033631, EPlOGLG00000033633, EPlOGLG00000033635, EPlOGLG00000033639, EPlOGLG00000033642, EPlOGLG00000033655, EPlOGLG00000033656, EPlOGLG00000033661, EPlOGLG00000033664, EPlOGLG00000033669, EPlOGLG00000033670, EPlOGLG00000033677, EPlOGLG00000033678, EPlOGLG00000033680, EPlOGLG00000033686, EPlOGLG00000033690, EPlOGLG00000033696, EPlOGLG00000033707, EPlOGLG00000033712, EPlOGLG00000033714, EPlOGLG00000033715, EPlOGLG00000033717, EPlOGLG00000033721, EPlOGLG00000033737,
EPlOGLG00000033738, EPlOGLG00000033755, EPlOGLG00000033756, EPlOGLG00000033760, EPlOGLG00000033774, EPlOGLG00000033785, EPlOGLG00000033787, EPlOGLG00000033797, EPlOGLG00000033799, EPlOGLG00000033807, EPlOGLG00000033818, EPlOGLG00000033821, EPlOGLG00000033823, EPlOGLG00000033825, EPlOGLG00000033830, EPlOGLG00000033831, EPlOGLG00000033844, EPlOGLG00000033851, EPlOGLG00000033859, EPlOGLG00000033860, EPlOGLG00000033876, EPlOGLG00000033877, EPlOGLG00000033880, EPlOGLG00000033881, EPlOGLG00000033886,
EPlOGLG00000033895, EPlOGLG00000033902, EPlOGLG00000033916, EPlOGLG00000033921, EPlOGLG00000033925, EPlOGLG00000033927, EPlOGLG00000033928, EPlOGLG00000033932, EPlOGLG00000033935, EPlOGLG00000033936, EPlOGLG00000033944, EPlOGLG00000033948, EPlOGLG00000033950, EPlOGLG00000033953, EPlOGLG00000033962, EPlOGLG00000033977, EPlOGLG00000033979, EPlOGLG00000033982, EPlOGLG00000033995, EPlOGLG00000033996, EPlOGLG00000034017, EPlOGLG00000034018, EPlOGLG00000034021, EPlOGLG00000034023, EPlOGLG00000034026,
EPlOGLG00000034030, EPlOGLG00000034039, EPlOGLG00000034041, EPlOGLG00000034042, EPlOGLG00000034047, EPlOGLG00000034056, EPlOGLG00000034058, EPlOGLG00000034061, EPlOGLG00000034062, EPlOGLG00000034067, EPlOGLG00000034068, EPlOGLG00000034072, EPlOGLG00000034078, EPlOGLG00000034079, EPlOGLG00000034080, EPlOGLG00000034083, EPlOGLG00000034089, EPlOGLG00000034092, EPlOGLG00000034093, EPlOGLG00000034094, EPlOGLG00000034096, EPlOGLG00000034099, EPlOGLG00000034111, EPlOGLG00000034116, EPlOGLG00000034123,
EPlOGLG00000034124, EPlOGLG00000034126, EPlOGLG00000034129, EPlOGLG00000034137, EPlOGLG00000034141, EPlOGLG00000034143, EPlOGLG00000034145, EPlOGLG00000034150, EPlOGLG00000034158, EPlOGLG00000034162, EPlOGLG00000034163, EPlOGLG00000034169, EPlOGLG00000034171, EPlOGLG00000034176, EPlOGLG00000034178, EPlOGLG00000034184, EPlOGLG00000034190, EPlOGLG00000034195, EPlOGLG00000034206, EPlOGLG00000034217, EPlOGLG00000034221, EPlOGLG00000034238, EPlOGLG00000034240, EPlOGLG00000034243, EPlOGLG00000034264
